# Nucleotide excision repair - Corynebacterium falsenii
KEGG pathway cfn03420
Organism: Corynebacterium falsenii (Prokaryotes > Bacteria > Actinomycetota > Corynebacterium)
The steps and any description are KEGG's general ones. This genome's genes are matched to them by orthology.
Class: Genetic Information Processing > Replication and repair

Genes:
  CFAL_08390: transcription-repair coupling factor [K03723; EC 5.6.2.4]
  CFAL_04785: excinuclease ABC subunit
  CFAL_04760: excinuclease ABC subunit
  CFAL_05640: excinuclease ABC subunit
